Organism: Capsicum annuum
Source: MapMan bin assignment (PLAZA 5.0)

Genes assigned to this bin (2):
- CAN.G1167.9
- CAN.G667.1

MapMan bin: Amino acid metabolism > degradation > branched-chain amino acid > leucine > hydroxymethylglutaryl-CoA lyase
Identifier: 4.2.7.5.2
Parent bin: Amino acid metabolism > degradation > branched-chain amino acid > leucine
